KBase model GCF_000091665.1: Amino sugar and nucleotide sugar metabolism
Organism: Methanocaldococcus jannaschii DSM 2661
10 reactions and 6 genes.
The model file names no subsystems; reactions are grouped by the subsystem or pathway that their identifiers have in BiGG, VMH, KEGG or MetaCyc, so a group may be only a fragment of its pathway.

- Acetyl-CoA + D-Glucosamine1-phosphate => CoA + H+ + N-Acetyl-D-glucosamine1-phosphate in the cytosol. Acetyl-CoA:D-glucosamine-1-phosphate N-acetyltransferase (EC 2.3.1.157), encoded by glmU [MJ_RS05895].
- UTP + N-Acetyl-D-glucosamine1-phosphate <=> PPi + UDP-N-acetylglucosamine in the cytosol. UTP:N-acetyl-alpha-D-glucosamine-1-phosphate uridylyltransferase (EC 2.7.7.23), encoded by glmU [MJ_RS05895].
- H2O + UDP-N-acetylglucosamine => UDP + N-Acetyl-D-mannosamine in the cytosol. UDP-N-acetyl-D-glucosamine 2-epimerase (EC 3.2.1.183, 5.1.3.14), encoded by wecB [MJ_RS08035].
- H2O + Phosphoenolpyruvate + N-Acetyl-D-mannosamine => Phosphate + Neu5Ac in the cytosol. phosphoenolpyruvate:N-acetyl-D-mannosamine C-(1-carboxyvinyl)transferase (phosphate-hydrolysing, 2-carboxy-2-oxoethyl-forming) (EC 2.5.1.56, 4.1.3.19), encoded by MJ_RS05710.
- CTP + Neu5Ac => PPi + H+ + CMP-N-acetylneuraminate in the cytosol. CTP:N-acetylneuraminate cytidylyltransferase (EC 2.7.7.43), encoded by pseG [MJ_RS05695].
- UDP-N-acetylglucosamine <=> UDP-N-acetyl-D-galactosamine in the cytosol. UDP-N-acetyl-D-glucosamine 4-epimerase (EC 5.1.3.2, 5.1.3.7), encoded by MJ_RS01105.
- UDP-N-acetylglucosamine <=> UDP-N-acetyl-D-mannosamine in the cytosol. UDP-N-acetyl-D-glucosamine 2-epimerase (EC 5.1.3.14), encoded by wecB [MJ_RS08035].
- UDP-N-acetylglucosamine + Phosphoenolpyruvate => Phosphate + UDP-N-acetylglucosamine enolpyruvate in the cytosol. Phosphoenolpyruvate:UDP-N-acetyl-D-glucosamine 1-carboxyvinyl-transferase (EC 2.5.1.7), no gene assigned.
- NADPH + H+ + UDP-N-acetylglucosamine enolpyruvate => NADP + UDP-MurNAc in the cytosol. UDP-N-acetylmuramate:NADP+ oxidoreductase (EC 1.1.1.158, 1.3.1.98), no gene assigned.
- D-Glucosamine1-phosphate <=> D-Glucosamine phosphate in the cytosol. D-Glucosamine 1-phosphate 1,6-phosphomutase (EC 5.4.2.10), encoded by glmM [MJ_RS05890].

Genes: pseG, wecB, MJ_RS01105, MJ_RS05710, glmU, glmM